Protein modification > S-nitrosylation
Olea europaea, MapMan bin assignment (PLAZA 5.0)

Identifier: 18.7
Parent bin: Protein modification
Child terms with annotated genes: Protein modification > S-nitrosylation > S-nitrosoglutathione reductase (GSNOR) (1); Protein modification > S-nitrosylation > protein-S-nitrosothiol reductase (TRX5) (3)

Protein modification > S-nitrosylation > S-nitrosoglutathione reductase (GSNOR) (1):
- Oeu026801.1

Protein modification > S-nitrosylation > protein-S-nitrosothiol reductase (TRX5) (3):
- Oeu030409.1
- Oeu024026.1
- Oeu030606.1
